MapMan bin: Cellular respiration > oxidative phosphorylation > cytochrome c > CCM cytochrome c maturation system (system I) > CcmABC complex > component CcmC
Species: Lolium perenne
Database: MapMan bin assignment (PLAZA 5.0)
Identifier: 2.4.4.2.1.3
Parent bin: Cellular respiration > oxidative phosphorylation > cytochrome c > CCM cytochrome c maturation system (system I) > CcmABC complex

Genes assigned to this bin (2):
- V3.Lp_chr3_0G16980
- V3.Lp_chr4_0G1360
